Selenocysteinyl-tRNA(Sec) biosynthesis in Thalassovita mangrovi

Class: Aminoacyl-tRNA biosynthesis. Proteins placed by automatic annotation (unreviewed entries).

Sub-pathway: L-seryl-tRNA(Sec) from L-serine and tRNA(Sec)
Step 1 of 1: serine--tRNA ligase (EC 6.1.1.11). Genes: serS (GR167_02760, A0A6L8LDS4)
  tRNA(Ser) + L-serine + ATP = L-seryl-tRNA(Ser) + AMP + diphosphate + H(+) [RHEA:12292]
  tRNA(Sec) + L-serine + ATP = L-seryl-tRNA(Sec) + AMP + diphosphate + H(+) [RHEA:42580]
